MapMan bin: RNA biosynthesis > RNA polymerase I-dependent transcription > TFIf basal transcription factor heterodimer
Species: Coffea canephora
Database: MapMan bin assignment (PLAZA 5.0)
Identifier: 15.2.5
Parent bin: RNA biosynthesis > RNA polymerase I-dependent transcription
Child terms with annotated genes: RNA biosynthesis > RNA polymerase I-dependent transcription > TFIf basal transcription factor heterodimer > small subunit (2); RNA biosynthesis > RNA polymerase I-dependent transcription > TFIf basal transcription factor heterodimer > large subunit (1)

RNA biosynthesis > RNA polymerase I-dependent transcription > TFIf basal transcription factor heterodimer > small subunit (2):
Cc04_g15880, Cc04_g15860

RNA biosynthesis > RNA polymerase I-dependent transcription > TFIf basal transcription factor heterodimer > large subunit (1):
Cc04_g01610
